Pathway: O-Antigen nucleotide sugar biosynthesis - Vitreoscilla massiliensis
KEGG pathway vms00541
Organism: Vitreoscilla massiliensis (Prokaryotes > Bacteria > Betaproteobacteria > Vitreoscilla)
Derived from the reference map by orthology, which does not show that the pathway is active here.
Class: Metabolism > Glycan biosynthesis and metabolism

The O-antigen is a repetitive glycan polymer with a repeat unit of two to six sugar residues, and comprises the outermost and immunogenic domain of the lipopolysaccharide (map00540). Most of the sugar residues are derived from nucleotide sugars and the genes for their biosynthesis seem to be well conserved among Gram-negative bacterial species. They include UDP-sugars synthesized from Glc-1P via UDP-Glc or from GlcNAc-1P via UDP-GlcNAc, GDP-sugars synthesized from Fru-6P via GDP-Man, and dTDP-sugars and CDP-sugars synthesized from Glc-1P via dTDP-Glc and CDP-Glc, respectively. CMP-sugars are also synthesized from UDP-GlcNAc. The O-antigen nucleotide sugar biosynthesis genes often form gene clusters with glycosyltransferase genes and other processing genes such as for translocation and polymerization.

## UDP-ManNAc3NAcA biosynthesis, UDP-GlcNAc => UDP-ManNAc3NAcA (module M01035, complete in this genome)
1. UDP-N-acetyl-alpha-D-glucosamine => UDP-N-acetyl-2-amino-2-deoxy-D-glucuronate. UDP-N-acetyl-alpha-D-glucosamine + 2 NAD+ + H2O <=> UDP-N-acetyl-2-amino-2-deoxy-D-glucuronate + 2 NADH + 2 H+ (R00421, EC 1.1.1.136). Catalysed by UDP-N-acetyl-D-glucosamine dehydrogenase: LVJ82_06280.
2. UDP-N-acetyl-2-amino-2-deoxy-D-glucuronate => UDP-2-acetamido-2-deoxy-alpha-D-ribo-hex-3-uluronate. UDP-N-acetyl-2-amino-2-deoxy-D-glucuronate + NAD+ <=> UDP-2-acetamido-2-deoxy-alpha-D-ribo-hex-3-uluronate + NADH + H+ (R10140, EC 1.1.1.335). Catalysed by UDP-N-acetyl-2-amino-2-deoxyglucuronate dehydrogenase: LVJ82_06285.
3. UDP-2-acetamido-2-deoxy-alpha-D-ribo-hex-3-uluronate => UDP-2-acetamido-3-amino-2,3-dideoxy-alpha-D-glucuronate. UDP-2-acetamido-2-deoxy-alpha-D-ribo-hex-3-uluronate + L-Glutamate <=> UDP-2-acetamido-3-amino-2,3-dideoxy-alpha-D-glucuronate + 2-Oxoglutarate (R10141, EC 2.6.1.98). Catalysed by UDP-2-acetamido-2-deoxy-ribo-hexuluronate aminotransferase: LVJ82_06300.
4. UDP-2-acetamido-3-amino-2,3-dideoxy-alpha-D-glucuronate => UDP-2,3-diacetamido-2,3-dideoxy-alpha-D-glucuronate. Acetyl-CoA + UDP-2-acetamido-3-amino-2,3-dideoxy-alpha-D-glucuronate <=> CoA + UDP-2,3-diacetamido-2,3-dideoxy-alpha-D-glucuronate (R10100, EC 2.3.1.201). Catalysed by UDP-2-acetamido-3-amino-2,3-dideoxy-glucuronate N-acetyltransferase: LVJ82_06295.
5. UDP-2,3-diacetamido-2,3-dideoxy-alpha-D-glucuronate <=> UDP-2,3-diacetamido-2,3-dideoxy-alpha-D-mannuronate (R09600, EC 5.1.3.23). Catalysed by UDP-GlcNAc3NAcA epimerase: wecB (LVJ82_06325).

## dTDP-L-Rha biosynthesis, Glc-1P => dTDP-L-Rha (module M00793, complete in this genome)
1. D-Glucose 1-phosphate => dTDP-glucose. dTTP + D-Glucose 1-phosphate <=> Diphosphate + dTDP-glucose (R02328, EC 2.7.7.24). Catalysed by glucose-1-phosphate thymidylyltransferase: rfbA (LVJ82_06265).
2. dTDP-glucose => dTDP-4-oxo-6-deoxy-D-glucose. dTDP-glucose <=> dTDP-4-oxo-6-deoxy-D-glucose + H2O (R06513, EC 4.2.1.46). Catalysed by dTDP-glucose 4,6-dehydratase: rfbB (LVJ82_06260).
3. dTDP-4-oxo-6-deoxy-D-glucose <=> dTDP-4-dehydro-beta-L-rhamnose (R06514, EC 5.1.3.13). Catalysed by dTDP-4-dehydrorhamnose 3,5-epimerase: rfbC (LVJ82_06270).
4. dTDP-4-dehydro-beta-L-rhamnose => dTDP-L-rhamnose. dTDP-L-rhamnose + NADP+ <=> dTDP-4-dehydro-beta-L-rhamnose + NADPH + H+ (R02777, EC 1.1.1.133). Catalysed by dTDP-4-dehydrorhamnose reductase: rfbD (LVJ82_06275).

## Further reactions
  UDP-N-acetyl-alpha-D-glucosamine => UDP-2-acetamido-4-dehydro-2,6-dideoxyglucose. UDP-N-acetyl-alpha-D-glucosamine <=> UDP-2-acetamido-4-dehydro-2,6-dideoxyglucose + H2O (R10266, EC 4.2.1.135). Catalysed by UDP-N-acetylglucosamine 4,6-dehydratase: LVJ82_06355.
  D-Glucose 1-phosphate <=> UDP-glucose. UTP + D-Glucose 1-phosphate <=> Diphosphate + UDP-glucose (R00289, EC 2.7.7.9). Catalysed by UTP--glucose-1-phosphate uridylyltransferase: galU (LVJ82_10035).
  N-Acetyl-alpha-D-glucosamine 1-phosphate => UDP-N-acetyl-alpha-D-glucosamine. UTP + N-Acetyl-alpha-D-glucosamine 1-phosphate <=> Diphosphate + UDP-N-acetyl-alpha-D-glucosamine (R00416, EC 2.7.7.23). Catalysed by bifunctional UDP-N-acetylglucosamine pyrophosphorylase / glucosamine-1-phosphate N-acetyltransferase: glmU (LVJ82_06870).

## Other genes on the map
  galE (LVJ82_06225): UDP-glucose 4-epimerase GalE [K01784; EC 5.1.3.2]

## Compounds on the reference map, across all species
UDP-glucose; UDP-N-acetyl-alpha-D-glucosamine; UDP-alpha-D-galactose; D-Fructose 6-phosphate; GDP-mannose; D-Glucose 1-phosphate; CMP-N-acetylneuraminate; UDP-glucuronate; UDP-N-acetyl-D-galactosamine; N-Acetylneuraminate; D-Mannose 6-phosphate; GDP-L-fucose; CDP-glucose; UDP-D-galacturonate; D-Mannose 1-phosphate; N-Acetyl-D-mannosamine; dTDP-4-dehydro-beta-L-rhamnose; dTDP-glucose; UDP-N-acetyl-D-mannosamine; CDP-4-dehydro-6-deoxy-D-glucose; GDP-4-dehydro-6-deoxy-D-mannose; CDP-abequose; UDP-L-iduronate; GDP-6-deoxy-D-talose; GDP-6-deoxy-D-mannose; dTDP-6-deoxy-beta-L-talose; dTDP-L-rhamnose; CDP-3,6-dideoxy-D-glucose; CDP-3,6-dideoxy-D-mannose; UDP-alpha-D-galactofuranose; dTDP-4-amino-4,6-dideoxy-D-glucose; CDP-4-dehydro-3,6-dideoxy-D-glucose; dTDP-4-amino-4,6-dideoxy-D-galactose; N-Acetyl-alpha-D-glucosamine 1-phosphate; UDP-N-acetyl-2-amino-2-deoxy-D-glucuronate; UDP-2-acetamido-4-dehydro-2,6-dideoxyglucose; UDP-2-acetamido-4-amino-2,4,6-trideoxy-alpha-D-glucose; dTDP-4-acetamido-4,6-dideoxy-D-glucose; UDP-N-acetyl-D-mannosaminouronate; dTDP-D-fucose; dTDP-4-oxo-6-deoxy-D-glucose; dTDP-3-oxo-6-deoxy-D-glucose; dTDP-3-amino-3,6-dideoxy-D-glucose; UDP-N-acetyl-D-galactosaminuronic acid; CDP-4-dehydro-3,6-dideoxy-D-glucose epimer; CDP-ascarylose; UDP-2,3-diacetamido-2,3-dideoxy-alpha-D-glucuronate; UDP-2,3-diacetamido-2,3-dideoxy-alpha-D-mannuronate; UDP-2-acetamido-2,6-dideoxy-beta-L-arabino-hexos-4-ulose; dTDP-3-amino-3,6-dideoxy-alpha-D-galactopyranose; dTDP-3-dehydro-6-deoxy-alpha-D-galactopyranose; UDP-4-amino-4,6-dideoxy-N-acetyl-beta-L-altrosamine; UDP-2,4-bis(acetamido)-2,4,6-trideoxy-beta-L-altropyranose; 2,4-Bis(acetamido)-2,4,6-trideoxy-beta-L-altropyranose; Pseudaminic acid; CMP-pseudaminic acid; dTDP-3-acetamido-3,6-dideoxy-alpha-D-galactopyranose; UDP-2-acetamido-3-amino-2,3-dideoxy-alpha-D-glucuronate; UDP-2-acetamido-2-deoxy-alpha-D-ribo-hex-3-uluronate; dTDP-4-acetamido-4,6-dideoxy-alpha-D-galactose; GDP-4-dehydro-3,6-dideoxy-alpha-D-mannose; GDP-beta-L-colitose; GDP-4-amino-4,6-dideoxy-alpha-D-mannose; GDP-4-acetamido-4,6-dideoxy-alpha-D-mannose; dTDP-alpha-D-fucofuranose; UDP-2-acetamido-2,6-dideoxy-beta-L-talose; UDP-2-acetamido-2,6-dideoxy-beta-L-lyxo-4-hexulose; UDP-N-acetyl-beta-L-fucosamine; UDP-2-acetamido-2-deoxy-alpha-D-galacturonamide; UDP-2,3-dideoxy-2-acetamido-3-acetamidino-alpha-D-mannuronic acid; UDP-2-acetamido-4-(D-alanylamino)-2,4,6-trideoxy-alpha-D-glucopyranose; UDP-2-acetamido-4-(D-alanylamino)-2,4,6-trideoxy-alpha-D-mannopyranose; 2-Acetamido-4-(D-alanylamino)-2,4,6-trideoxy-D-mannopyranose; 5-N-Acetyl-7-N-(D-alanyl)-legionaminic acid; CMP-5-N-acetyl-7-N-(D-alanyl)-legionaminic acid; UDP-2,4-diacetamido-2,4,6-trideoxy-beta-L-idose; UDP-2,4-diacetamido-2,4,6-trideoxy-beta-L-gulose; 2,4-Diacetamido-2,4,6-trideoxy-beta-L-gulose; 5,7-Diacetamido-3,5,7,9-tetradeoxy-L-glycero-D-galacto-non-2-ulosonic acid; CMP-5,7-diacetamido-3,5,7,9-tetradeoxy-L-glycero-D-galacto-non-2-ulosonic acid; dTDP-3-acetamido-3,6-dideoxy-alpha-D-glucose; UDP-2-acetamido-2,6-dideoxy-beta-L-mannose; UDP-2-acetamido-2,6-dideoxy-beta-L-glucose; UDP-2-acetamido-2,6-dideoxy-alpha-D-galactose; UDP-2-acetamido-2,6-dideoxy-alpha-D-glucose; UDP-2,6-dideoxy-2-acetamidino-beta-L-galactose; UDP-4-amino-4,6-dideoxy-N-acetyl-beta-L-idosamine; GDP-N-formyl-alpha-D-perosamine; UDP-2-acetamido-4-amino-2,4,6-trideoxy-D-galactose; UDP-2-acetamido-2-deoxy-L-altruronic acid

## Modules complete in this genome
  CMP-KDO biosynthesis, ribulose-5P => CMP-KDO (M00063)
  ADP-LDmanHep biosynthesis, sedoheptulose-7P => ADP-LDmanHep (M00064)
  dTDP-L-Rha biosynthesis, Glc-1P => dTDP-L-Rha (M00793)
  UDP-ManNAc3NAcA biosynthesis, UDP-GlcNAc => UDP-ManNAc3NAcA (M01035)

## Related pathways
  Amino sugar and nucleotide sugar metabolism
